A KEGG organism pathway
Organism: Streptomyces gobiensis (Prokaryotes > Bacteria > Actinomycetota > Streptomyces)
Genes are placed on KEGG's reference pathway by orthology. The organism may not use every step.

## Reactions
  2-Hydroxy-5-methyl-1-naphthoate => 2,7-Dihydroxy-5-methyl-1-naphthoate. 2-Hydroxy-5-methyl-1-naphthoate + 2 Reduced ferredoxin + 2 H+ + Oxygen <=> 2,7-Dihydroxy-5-methyl-1-naphthoate + 2 Oxidized ferredoxin + H2O (R10796, EC 1.14.15.31). Catalysed by 2-hydroxy-5-methyl-1-naphthoate 7-hydroxylase: test1122_06935.
  NDP-2-amino-4-oxo-2,6-dideoxy-D-galactose <=> NDP-2-amino-2,6-dideoxy-D-galactose (R11433). Catalysed by NDP-hexose 4-ketoreductase: test1122_18430.

Name of this pathway: Biosynthesis of enediyne antibiotics - Streptomyces gobiensis
KEGG pathway sgob01059
Class: Metabolism > Metabolism of terpenoids and polyketides

Enediyne natural products are potent antitumor antibiotics produced by a variety of Actinomycetes. Enediyne has a unique structure consisting of three building blocks: aromatic, sugar and enediyne core. The enediyne core contains two acetylenic groups conjugated to a double bond in a 9- or 10-membered ring, and it is synthesized by an iterative type I polyketide synthase and other tailoring proteins. The 10-membered enediyne such as calicheamicin also contains an allylic trisulfide group, which acts as a trigger for diradical formation. This diagram shows the biosynthesis of C-1027, maduropeptin, neocarzinostatin, kedarcidin and calicheamicin. Some aromatic moieties are synthesized via iterative type I polyketide synthases, and others are derived from chorismate and aromatic amino acids such as tyrosine and azatyrosine. Finally, the aromatic and sugar building blocks are attached to the enediyne core by acyltransferases, condensation enzymes and glucosyltransferases.
